Pathway: Protein export - Cellulomonas palmilytica
KEGG pathway cpal03060
Organism: Cellulomonas palmilytica (Prokaryotes > Bacteria > Actinomycetota > Cellulomonas)
The steps and any description are KEGG's general ones. This genome's genes are matched to them by orthology.
Class: Genetic Information Processing > Folding, sorting and degradation

[Genes]
- secY (F1D97_16165): preprotein translocase subunit SecY [K03076]
- secE (F1D97_16410): preprotein translocase subunit SecE [K03073]
- secG (F1D97_11825): preprotein translocase subunit SecG [K03075]
- secD (F1D97_12115): protein translocase subunit SecD [K03072]
- secF (F1D97_12110): protein translocase subunit SecF [K03074]
- yajC (F1D97_12120): preprotein translocase subunit YajC [K03210]
- yidC (F1D97_03350): membrane protein insertase YidC [K03217]
- secA (F1D97_14450): preprotein translocase subunit SecA [K03070; EC 7.4.2.8]
- ffh (F1D97_09540): signal recognition particle protein [K03106; EC 3.6.5.4]
- ffs (F1D97_01100): signal recognition particle sRNA small type [K01983]
- ftsY (F1D97_09520): signal recognition particle-docking protein FtsY [K03110]
- arsA (F1D97_05145): arsenical pump-driving ATPase [K01551; EC 7.3.2.7, 7.3.-.-]
- tatA (F1D97_07770): Sec-independent protein translocase subunit TatA [K03116]
- tatA (F1D97_11410): Sec-independent protein translocase subunit TatA [K03116]
- F1D97_07315: twin-arginine translocase TatA/TatE family subunit [K03117]
- tatC (F1D97_11415): twin-arginine translocase subunit TatC [K03118]
- lepB (F1D97_09580): signal peptidase I [K03100; EC 3.4.21.89]
- F1D97_10200: signal peptidase II [K03101; EC 3.4.23.36]
- F1D97_05670: signal peptidase I [K13280; EC 3.4.21.89]
- F1D97_05690: signal peptidase I [K13280; EC 3.4.21.89]
- F1D97_16185: signal peptidase I [K13280; EC 3.4.21.89]
- F1D97_17200: signal peptidase I [K13280; EC 3.4.21.89]
